One subsystem of Path2Models BMID000000141058, a genome-scale metabolic model of Burkholderia glumae (strain BGR1): 2 reactions and 7 genes.
The model assigns no subsystems; reactions are grouped by the KEGG pathway of their KEGG reaction, so a group may be only a fragment of its pathway. Arrows are two-way because the pipeline did not curate directions.

1. Plasmenylethanolamine ethanolamine phosphohydrolase, EC 3.1.4.3
   H(+) + phosphoethanolamine + 1-O-(alk-1-enyl)-2-O-acylglycerol <=> 1-(alk-1-enyl)-2-acyl-sn-glycero-3-phosphoethanolamine + H2O  (intracellular)
   Genes: bglu_1g09960 or bglu_1g18300 or bglu_2g01090 or bglu_2g09650 or bglu_2g10230 or bglu_2g12540 or bglu_2g19970

2. R07384, EC 2.7.8.1
   H(+) + 1-(alk-1-enyl)-2-acyl-sn-glycero-3-phosphoethanolamine + CMP <=> 1-O-(alk-1-enyl)-2-O-acylglycerol + CDP-ethanolamine(1-)  (intracellular)
   Genes: bglu_1g09960 or bglu_1g18300 or bglu_2g01090 or bglu_2g09650 or bglu_2g10230 or bglu_2g12540 or bglu_2g19970

Genes: bglu_1g09960, bglu_1g18300, bglu_2g01090, bglu_2g09650, bglu_2g10230, bglu_2g12540, bglu_2g19970

Subsystem: Ether lipid metabolism